Threonine and Lysine Metabolism in Thermus islandicus DSM 21543
Subsystem of EMBL GEMs Thermus islandicus DSM 21543, a genome-scale metabolic model of Thermus islandicus DSM 21543. It holds 11 reactions and 12 genes.
The model file names no subsystems; reactions are grouped by the subsystem or pathway that their identifiers have in BiGG, VMH, KEGG or MetaCyc, so a group may be only a fragment of its pathway.

- L-Aspartate + ATP <=> 4-Phospho-L-aspartate + ADP in the cytosol. Aspartate kinase (EC 2.7.2.4), encoded by WP_022798479.1 or WP_028490647.1.
- L-Aspartate 4-semialdehyde + NADP+ + Phosphate <=> 4-Phospho-L-aspartate + H+ + NADPH in the cytosol. Aspartate-semialdehyde dehydrogenase (EC 1.2.1.11), encoded by WP_022797950.1.
- L-Homoserine + NADP+ <=> L-Aspartate 4-semialdehyde + H+ + NADPH in the cytosol. Homoserine dehydrogenase (NADPH) (EC 1.1.1.3), encoded by WP_022798479.1.
- L-Aspartate 4-semialdehyde + Pyruvate => 2,3-Dihydrodipicolinate + H+ + 2 H2O in the cytosol. Dihydrodipicolinate synthase, encoded by WP_022798013.1 or WP_028490724.1.
- ATP + L-Homoserine => ADP + H+ + O-Phospho-L-homoserine in the cytosol. Homoserine kinase (EC 2.7.1.39), encoded by WP_022798580.1.
- H2O + O-Phospho-L-homoserine => Phosphate + L-Threonine in the cytosol. Threonine synthase (EC 4.2.3.1), encoded by WP_022798478.1.
- H2O + N-Succinyl-LL-2,6-diaminoheptanedioate => LL-2,6-Diaminoheptanedioate + Succinate in the cytosol. Succinyl-diaminopimelate desuccinylase (EC 3.5.1.18), encoded by WP_028490590.1.
- LL-2,6-Diaminoheptanedioate <=> Meso-2,6-Diaminoheptanedioate in the cytosol. Diaminopimelate epimerase (EC 5.1.1.7), no gene assigned.
- Meso-2,6-Diaminoheptanedioate + H+ => CO2 + L-Lysine in the cytosol. Diaminopimelate decarboxylase (EC 4.1.1.20), encoded by WP_022799043.1.
- 2-Oxoglutarate + N-Succinyl-LL-2,6-diaminoheptanedioate <=> L-Glutamate + N-Succinyl-2-L-amino-6-oxoheptanedioate in the cytosol. Succinyldiaminopimelate transaminase (EC 2.6.1.17), encoded by WP_022797752.1 or WP_022798059.1 or WP_022798268.1.
- H2O + Succinyl-CoA + 2,3,4,5-Tetrahydrodipicolinate => CoA + N-Succinyl-2-L-amino-6-oxoheptanedioate in the cytosol. Tetrahydrodipicolinate succinylase (EC 2.3.1.117), no gene assigned.